L-histidine biosynthesis in Pseudonocardia endophytica

Class: Amino-acid biosynthesis. Proteins placed by automatic annotation (unreviewed entries).

Sub-pathway: L-histidine from 5-phospho-alpha-D-ribose 1-diphosphate
Step 1 of 9: ATP phosphoribosyltransferase (EC 2.4.2.17). Genes: hisG (EV378_0037, A0A4V2PIE8)
  1-(5-phospho-beta-D-ribosyl)-ATP + diphosphate = 5-phospho-alpha-D-ribose 1-diphosphate + ATP [RHEA:18473]
Step 2 of 9: phosphoribosyl-ATP diphosphatase (EC 3.6.1.31). Genes: hisE (EV378_0038, A0A4R1HP15)
  1-(5-phospho-beta-D-ribosyl)-ATP + H2O = 1-(5-phospho-beta-D-ribosyl)-5'-AMP + diphosphate + H(+) [RHEA:22828]
Step 3 of 9: phosphoribosyl-AMP cyclohydrolase (EC 3.5.4.19); phosphoribosyl-ATP diphosphatase (EC 3.6.1.31). Genes: hisI (EV378_0777, A0A4R1HUA0)
  1-(5-phospho-beta-D-ribosyl)-5'-AMP + H2O = 1-(5-phospho-beta-D-ribosyl)-5-[(5-phospho-beta-D-ribosylamino)methylideneamino]imidazole-4-carboxamide [RHEA:20049]
  1-(5-phospho-beta-D-ribosyl)-ATP + H2O = 1-(5-phospho-beta-D-ribosyl)-5'-AMP + diphosphate + H(+) [RHEA:22828]
Step 4 of 9: 1-(5-phosphoribosyl)-5-[(5-phosphoribosylamino)methylideneamino]imidazole-4-carboxamide isomerase (EC 5.3.1.16). Genes: hisA (EV378_0779, A0A4R1HUE3)
  1-(5-phospho-beta-D-ribosyl)-5-[(5-phospho-beta-D-ribosylamino)methylideneamino]imidazole-4-carboxamide = 5-[(5-phospho-1-deoxy-D-ribulos-1-ylimino)methylamino]-1-(5-phospho-beta-D-ribosyl)imidazole-4-carboxamide [RHEA:15469]
Step 5 of 9: imidazole glycerol-phosphate synthase (EC 4.3.2.10). Genes: hisF (EV378_0778, A0A4R1I4M7)
  5-[(5-phospho-1-deoxy-D-ribulos-1-ylimino)methylamino]-1-(5-phospho-beta-D-ribosyl)imidazole-4-carboxamide + L-glutamine = D-erythro-1-(imidazol-4-yl)glycerol 3-phosphate + 5-amino-1-(5-phospho-beta-D-ribosyl)imidazole-4-carboxamide + L-glutamate + H(+) [RHEA:24793]
Step 5 of 9: imidazole glycerol-phosphate synthase (EC 4.3.2.10); glutaminase (EC 3.5.1.2). Genes: hisH (EV378_0782, A0A4V6NDI2)
  5-[(5-phospho-1-deoxy-D-ribulos-1-ylimino)methylamino]-1-(5-phospho-beta-D-ribosyl)imidazole-4-carboxamide + L-glutamine = D-erythro-1-(imidazol-4-yl)glycerol 3-phosphate + 5-amino-1-(5-phospho-beta-D-ribosyl)imidazole-4-carboxamide + L-glutamate + H(+) [RHEA:24793]
  L-glutamine + H2O = L-glutamate + NH4(+) [RHEA:15889]
Step 6 of 9: imidazoleglycerol-phosphate dehydratase (EC 4.2.1.19). Genes: hisB (EV378_0785, A0A4R1HY33)
  D-erythro-1-(imidazol-4-yl)glycerol 3-phosphate = 3-(imidazol-4-yl)-2-oxopropyl phosphate + H2O [RHEA:11040]
Step 7 of 9: histidinol-phosphate transaminase (EC 2.6.1.9). Genes: hisC (EV378_0786, A0A4R1HW67)
  L-histidinol phosphate + 2-oxoglutarate = 3-(imidazol-4-yl)-2-oxopropyl phosphate + L-glutamate [RHEA:23744]
Step 9 of 9: histidinol dehydrogenase (EC 1.1.1.23). Genes: hisD (EV378_0787, A0A4R1HUA9)
  L-histidinol + 2 NAD(+) + H2O = L-histidine + 2 NADH + 3 H(+) [RHEA:20641]
